Organism: Sphingomonas crocodyli. Proteins placed by automatic annotation (unreviewed entries).

Other members. Genes: EOD43_16130 (A0A437M0E9)

Pathway: S-adenosyl-L-methionine biosynthesis (amino-acid biosynthesis) in Sphingomonas crocodyli.
